Mitochondrial fatty acid beta-oxidation in Piliocolobus tephrosceles

Class: Lipid metabolism. Proteins placed by automatic annotation (unreviewed entries).

Member: medium-chain acyl-CoA dehydrogenase (EC 1.3.8.7). Genes: ACADM (A0A8C9IN68)
  hexanoyl-CoA + oxidized [electron-transfer flavoprotein] + H(+) = (2E)-hexenoyl-CoA + reduced [electron-transfer flavoprotein] [RHEA:43464]
  oxidized [electron-transfer flavoprotein] + hexadecanoyl-CoA + H(+) = (2E)-hexadecenoyl-CoA + reduced [electron-transfer flavoprotein] [RHEA:43448]
  tetradecanoyl-CoA + oxidized [electron-transfer flavoprotein] + H(+) = (2E)-tetradecenoyl-CoA + reduced [electron-transfer flavoprotein] [RHEA:47316]
  dodecanoyl-CoA + oxidized [electron-transfer flavoprotein] + H(+) = (2E)-dodecenoyl-CoA + reduced [electron-transfer flavoprotein] [RHEA:47296]
  a medium-chain 2,3-saturated fatty acyl-CoA + oxidized [electron-transfer flavoprotein] + H(+) = a medium-chain (2E)-enoyl-CoA + reduced [electron-transfer flavoprotein] [RHEA:14477]
  pentanoyl-CoA + oxidized [electron-transfer flavoprotein] + H(+) = (2E)-pentenoyl-CoA + reduced [electron-transfer flavoprotein] [RHEA:43456]
  decanoyl-CoA + oxidized [electron-transfer flavoprotein] + H(+) = (2E)-decenoyl-CoA + reduced [electron-transfer flavoprotein] [RHEA:48176]
  octanoyl-CoA + oxidized [electron-transfer flavoprotein] + H(+) = (2E)-octenoyl-CoA + reduced [electron-transfer flavoprotein] [RHEA:48180]
Member: medium-chain acyl-CoA dehydrogenase (EC 1.3.8.7). Genes: ACADM (A0A8C9IK94)
  hexanoyl-CoA + oxidized [electron-transfer flavoprotein] + H(+) = (2E)-hexenoyl-CoA + reduced [electron-transfer flavoprotein] [RHEA:43464]
  tetradecanoyl-CoA + oxidized [electron-transfer flavoprotein] + H(+) = (2E)-tetradecenoyl-CoA + reduced [electron-transfer flavoprotein] [RHEA:47316]
  oxidized [electron-transfer flavoprotein] + hexadecanoyl-CoA + H(+) = (2E)-hexadecenoyl-CoA + reduced [electron-transfer flavoprotein] [RHEA:43448]
  dodecanoyl-CoA + oxidized [electron-transfer flavoprotein] + H(+) = (2E)-dodecenoyl-CoA + reduced [electron-transfer flavoprotein] [RHEA:47296]
  a medium-chain 2,3-saturated fatty acyl-CoA + oxidized [electron-transfer flavoprotein] + H(+) = a medium-chain (2E)-enoyl-CoA + reduced [electron-transfer flavoprotein] [RHEA:14477]
  pentanoyl-CoA + oxidized [electron-transfer flavoprotein] + H(+) = (2E)-pentenoyl-CoA + reduced [electron-transfer flavoprotein] [RHEA:43456]
  decanoyl-CoA + oxidized [electron-transfer flavoprotein] + H(+) = (2E)-decenoyl-CoA + reduced [electron-transfer flavoprotein] [RHEA:48176]
  octanoyl-CoA + oxidized [electron-transfer flavoprotein] + H(+) = (2E)-octenoyl-CoA + reduced [electron-transfer flavoprotein] [RHEA:48180]
Member: long-chain-acyl-CoA dehydrogenase (EC 1.3.8.8). Genes: ACADL (A0A8C9IQG6)
  hexanoyl-CoA + oxidized [electron-transfer flavoprotein] + H(+) = (2E)-hexenoyl-CoA + reduced [electron-transfer flavoprotein] [RHEA:43464]
  tetradecanoyl-CoA + oxidized [electron-transfer flavoprotein] + H(+) = (2E)-tetradecenoyl-CoA + reduced [electron-transfer flavoprotein] [RHEA:47316]
  oxidized [electron-transfer flavoprotein] + hexadecanoyl-CoA + H(+) = (2E)-hexadecenoyl-CoA + reduced [electron-transfer flavoprotein] [RHEA:43448]
  dodecanoyl-CoA + oxidized [electron-transfer flavoprotein] + H(+) = (2E)-dodecenoyl-CoA + reduced [electron-transfer flavoprotein] [RHEA:47296]
  decanoyl-CoA + oxidized [electron-transfer flavoprotein] + H(+) = (2E)-decenoyl-CoA + reduced [electron-transfer flavoprotein] [RHEA:48176]
  octanoyl-CoA + oxidized [electron-transfer flavoprotein] + H(+) = (2E)-octenoyl-CoA + reduced [electron-transfer flavoprotein] [RHEA:48180]
  eicosanoyl-CoA + oxidized [electron-transfer flavoprotein] + H(+) = (2E)-eicosenoyl-CoA + reduced [electron-transfer flavoprotein] [RHEA:47236]
  oxidized [electron-transfer flavoprotein] + (9Z)-octadecenoyl-CoA + H(+) = (2E,9Z)-octadecadienoyl-CoA + reduced [electron-transfer flavoprotein] [RHEA:47300]
  a long-chain 2,3-saturated fatty acyl-CoA + oxidized [electron-transfer flavoprotein] + H(+) = a long-chain (2E)-enoyl-CoA + reduced [electron-transfer flavoprotein] [RHEA:17721]
  octadecanoyl-CoA + oxidized [electron-transfer flavoprotein] + H(+) = (2E)-octadecenoyl-CoA + reduced [electron-transfer flavoprotein] [RHEA:47240]
  (5Z)-tetradecenoyl-CoA + oxidized [electron-transfer flavoprotein] + H(+) = (2E,5Z)-tetradecadienoyl-CoA + reduced [electron-transfer flavoprotein] [RHEA:47448]
  docosanoyl-CoA + oxidized [electron-transfer flavoprotein] + H(+) = (2E)-docosenoyl-CoA + reduced [electron-transfer flavoprotein] [RHEA:47228]
  tetracosanoyl-CoA + oxidized [electron-transfer flavoprotein] + H(+) = (2E)-tetracosenoyl-CoA + reduced [electron-transfer flavoprotein] [RHEA:47232]
  (5E)-tetradecenoyl-CoA + oxidized [electron-transfer flavoprotein] + H(+) = (2E,5E)-tetradecadienoyl-CoA + reduced [electron-transfer flavoprotein] [RHEA:49828]
